Pentose and glucuronate interconversion in Thelohanellus kitauei

Class: Carbohydrate metabolism. Proteins placed by automatic annotation (unreviewed entries).

Member: glucuronate isomerase (EC 5.3.1.12). Genes: RF11_03163 (A0A0C2M049)
  D-glucuronate = D-fructuronate [RHEA:13049]
